Pathway: Sulfur metabolism - Lacticaseibacillus rhamnosus GG
KEGG pathway lrh00920
Organism: Lacticaseibacillus rhamnosus GG (Prokaryotes > Bacteria > Bacilli > Lacticaseibacillus)
Derived from the reference map by orthology, which does not show that the pathway is active here.
Class: Metabolism > Energy metabolism

[Cysteine biosynthesis, serine => cysteine (module M00021, complete in this genome)]
(1) L-Serine => O-Acetyl-L-serine. L-Serine + Acetyl-CoA <=> O-Acetyl-L-serine + CoA (R00586, EC 2.3.1.30). Catalysed by serine O-acetyltransferase: metA (LGG_00567).
(2) O-Acetyl-L-serine + Hydrogen sulfide => L-Cysteine. O-Acetyl-L-serine + Hydrogen sulfide <=> L-Cysteine + Acetate (R00897, EC 2.5.1.47). Catalysed by cysteine synthase: cysK (LGG_00568).

[Further reactions]
  3'-Phosphoadenylyl sulfate => Adenylyl sulfate. 3'-Phosphoadenylyl sulfate + H2O <=> Adenylyl sulfate + Orthophosphate (R00508, EC 3.1.3.7). Catalysed by bifunctional oligoribonuclease and PAP phosphatase NrnA: ytqI (LGG_00763), ytqI (LGG_02782).

[Other genes on the map]
  tauA (LGG_00173): ABC transporter, aliphatic sulfonates family ligand-binding protein [K15551]
  tauC (LGG_00174): Taurine transport system permease protein [K15552]
  tauB (LGG_00172): ABC transporter, taurine transporter ATP-binding protein [K10831; EC 7.6.2.7]
  LGG_02435: ABC transporter, nitrate/sulfonate/bicarbonate-binding protein [K15553]
  ssuC (LGG_02439): ABC transporter, permease protein [K15554]
  ssuB (LGG_02438): ABC transporter, aliphatic sulfonates transporter ATP-binding protein [K15555; EC 7.6.2.14]

[Modules complete in this genome]
  Cysteine biosynthesis, serine => cysteine (M00021)
